Purine and Pyrimidine Biosynthesis in Porphyromonas macacae DSM 20710 JCM 13914
Subsystem of EMBL GEMs Porphyromonas macacae DSM 20710 JCM 13914, a genome-scale metabolic model of Porphyromonas macacae DSM 20710 JCM 13914. It holds 21 reactions and 21 genes.
The model file names no subsystems; reactions are grouped by the subsystem or pathway that their identifiers have in BiGG, VMH, KEGG or MetaCyc, so a group may be only a fragment of its pathway.

- L-Aspartate + GTP + IMP → N6-(1,2-Dicarboxyethyl)-AMP + GDP + 2 H+ + Phosphate in the cytosol. Adenylosuccinate synthase (EC 6.3.4.4), encoded by WP_018361211.1.
- N6-(1,2-Dicarboxyethyl)-AMP ⇌ AMP + Fumarate in the cytosol. Adenylsuccinate lyase (EC 4.3.2.2), encoded by WP_018360830.1.
- (S)-2-[5-Amino-1-(5-phospho-D-ribosyl)imidazole-4-carboxamido]succinate ⇌ 5-Amino-1-(5-Phospho-D-ribosyl)imidazole-4-carboxamide + Fumarate in the cytosol. Adenylosuccinate lyase (EC 4.3.2.2), encoded by WP_018360830.1.
- 10-Formyltetrahydrofolate + 5-Amino-1-(5-Phospho-D-ribosyl)imidazole-4-carboxamide ⇌ 5-Formamido-1-(5-phospho-D-ribosyl)imidazole-4-carboxamide + 5,6,7,8-Tetrahydrofolate in the cytosol. Phosphoribosylaminoimidazolecarboxamide formyltransferase (EC 2.1.2.3), encoded by WP_018359602.1.
- H2O + IMP ⇌ 5-Formamido-1-(5-phospho-D-ribosyl)imidazole-4-carboxamide in the cytosol. IMP cyclohydrolase (EC 3.5.4.10), encoded by WP_018359602.1.
- 10-Formyltetrahydrofolate + N1-(5-Phospho-D-ribosyl)glycinamide ⇌ N2-Formyl-N1-(5-phospho-D-ribosyl)glycinamide + H+ + 5,6,7,8-Tetrahydrofolate in the cytosol. Phosphoribosylglycinamide formyltransferase (EC 2.1.2.2), encoded by WP_018359447.1.
- ATP + N2-Formyl-N1-(5-phospho-D-ribosyl)glycinamide + L-Glutamine + H2O → ADP + 2-(Formamido)-N1-(5-phospho-D-ribosyl)acetamidine + L-Glutamate + H+ + Phosphate in the cytosol. Phosphoribosylformylglycinamidine synthase (EC 6.3.5.3), encoded by WP_018359498.1.
- ATP + 2-(Formamido)-N1-(5-phospho-D-ribosyl)acetamidine → ADP + 5-amino-1-(5-phospho-D-ribosyl)imidazole + 2 H+ + Phosphate in the cytosol. Phosphoribosylaminoimidazole synthase (EC 6.3.3.1), encoded by WP_025079319.1.
- L-Aspartate + Carbamoyl phosphate → N-Carbamoyl-L-aspartate + H+ + Phosphate in the cytosol. Aspartate carbamoyltransferase (EC 2.1.3.2), encoded by WP_018360252.1 or WP_018360850.1 or (WP_018360251.1 and WP_018360252.1).
- (S)-Dihydroorotate + H2O ⇌ N-Carbamoyl-L-aspartate + H+ in the cytosol. Dihydroorotase (EC 3.5.2.3), encoded by WP_018360717.1 or WP_018360850.1.
- ATP + L-Glutamine + H2O + UTP → ADP + CTP + L-Glutamate + 2 H+ + Phosphate in the cytosol. CTP synthase (glutamine) (EC 6.3.4.2), encoded by WP_018360845.1.
- (S)-Dihydroorotate + Menaquinone 8 → Menaquinol 8 + Orotate in the cytosol. Dihydroorotic acid (menaquinone-8), encoded by WP_018361149.1 and WP_018361150.1.
- Orotidine 5'-phosphate + Diphosphate ⇌ Orotate + 5-Phospho-alpha-D-ribose 1-diphosphate in the cytosol. Orotate phosphoribosyltransferase (EC 2.4.2.10), encoded by WP_018360455.1.
- L-Glutamine + H2O + 5-Phospho-alpha-D-ribose 1-diphosphate → L-Glutamate + Diphosphate + 5-Phospho-beta-D-ribosylamine in the cytosol. Glutamine phosphoribosyldiphosphate amidotransferase (EC 2.4.2.14), encoded by WP_026216008.1.
- ATP + Glycine + 5-Phospho-beta-D-ribosylamine ⇌ ADP + N1-(5-Phospho-D-ribosyl)glycinamide + H+ + Phosphate in the cytosol. Phosphoribosylglycinamide synthase (EC 6.3.4.13), encoded by WP_018359533.1.
- H2O + IMP + NAD+ → H+ + NADH + Xanthosine 5'-phosphate in the cytosol. IMP dehydrogenase (EC 1.1.1.205), encoded by WP_018361139.1.
- ATP + Ammonium + Xanthosine 5'-phosphate → AMP + GMP + 2 H+ + Diphosphate in the cytosol. GMP synthase (EC 6.3.5.2), encoded by WP_018361069.1.
- DATP + GMP ⇌ DADP + GDP in the cytosol. Guanylate kinase  GMPdATP (EC 2.7.4.8), encoded by WP_025079521.1.
- ATP + L-Glutamine + H2O + Xanthosine 5'-phosphate → AMP + L-Glutamate + GMP + 2 H+ + Diphosphate in the cytosol. GMP synthase (EC 6.3.5.2), encoded by WP_018361069.1.
- H+ + Orotidine 5'-phosphate → CO2 + UMP in the cytosol. Orotidine-5'-phosphate decarboxylase (EC 4.1.1.23), encoded by WP_018359838.1.
- 5-amino-1-(5-phospho-D-ribosyl)imidazole-4-carboxylate + L-Aspartate + ATP → (S)-2-[5-Amino-1-(5-phospho-D-ribosyl)imidazole-4-carboxamido]succinate + ADP + H+ + Phosphate in the cytosol. Phosphoribosylaminoimidazolesuccinocarboxamide synthase (EC 6.3.2.6), encoded by WP_018361133.1.

Genes: WP_018360830.1, WP_018361211.1, WP_018359602.1, WP_018360252.1, WP_018360850.1, WP_018360251.1, WP_018360845.1, WP_018361149.1, WP_018361150.1, WP_018360717.1, WP_018359447.1, WP_025079521.1, WP_026216008.1, WP_018361069.1, WP_018361139.1, WP_018359838.1, WP_018360455.1, WP_018359533.1, WP_025079319.1, WP_018361133.1, WP_018359498.1